Riboflavin biosynthesis in Campylobacter jejuni subsp. jejuni NCTC 11168 = ATCC 700819

Class: Cofactor biosynthesis. Proteins placed by automatic annotation (unreviewed entries).

Sub-pathway: 5-amino-6-(D-ribitylamino)uracil from GTP
Step 1 of 4: GTP cyclohydrolase II (EC 3.5.4.25). Genes: ribA (Cj0996, Q0P9Q6)
  GTP + 4 H2O = 2,5-diamino-6-hydroxy-4-(5-phosphoribosylamino)-pyrimidine + formate + 2 phosphate + 3 H(+) [RHEA:23704]

Not placed at a step:
Other members. Genes: ribD (Cj1622, Q0P806)
